Organism: Pseudoduganella lurida. Proteins placed by automatic annotation (unreviewed entries).

Sub-pathway: menaquinol from 1,4-dihydroxy-2-naphthoate
Step 2 of 2: demethylmenaquinone methyltransferase (EC 2.1.1.163); 2-methoxy-6-polyprenyl-1,4-benzoquinol methylase (EC 2.1.1.201). Genes: ubiE (IP91_04814, A0A562QWT2)
  a 2-demethylmenaquinol + S-adenosyl-L-methionine = a menaquinol + S-adenosyl-L-homocysteine + H(+) [RHEA:42640]
  a 2-methoxy-6-(all-trans-polyprenyl)benzene-1,4-diol + S-adenosyl-L-methionine = a 5-methoxy-2-methyl-3-(all-trans-polyprenyl)benzene-1,4-diol + S-adenosyl-L-homocysteine + H(+) [RHEA:28286]

Pathway: menaquinone biosynthesis (quinol/quinone metabolism) in Pseudoduganella lurida.
